Organism: Jiella pacifica. Proteins placed by automatic annotation (unreviewed entries).

Member: apolipoprotein N-acyltransferase (EC 2.3.1.269). Genes: lnt (GTK09_09120, A0A6N9T6P7), lnt (GTK09_26715, A0A6N9T9L5)
  N-terminal S-1,2-diacyl-sn-glyceryl-L-cysteinyl-[lipoprotein] + a glycerophospholipid = N-acyl-S-1,2-diacyl-sn-glyceryl-L-cysteinyl-[lipoprotein] + a 2-acyl-sn-glycero-3-phospholipid + H(+) [RHEA:48228]

Pathway: lipoprotein biosynthesis (N-acyl transfer) (protein modification) in Jiella pacifica.
